Organism: Rathayibacter oskolensis. Proteins placed by automatic annotation (unreviewed entries).

Sub-pathway: D-ribose 5-phosphate from beta-D-ribopyranose
Step 2 of 2: ribokinase (EC 2.7.1.15). Genes: rbsK (SAMN06295885_0436, A0A1X7N250)
  D-ribose + ATP = D-ribose 5-phosphate + ADP + H(+) [RHEA:13697]

Pathway: D-ribose degradation (carbohydrate metabolism) in Rathayibacter oskolensis.
